AGORA2 Cohnella laeviribosi DSM 21336: Alanine and aspartate metabolism
Organism: Cohnella laeviribosi DSM 21336
8 reactions and 14 genes.

1. Alanine glyoxylate aminotransferase (irreversible) (AGTi), EC 2.6.1.44
   L-alanine + glyoxylate → Glycine + Pyruvate  (cytosol)
   Genes: F560_RS0111000 and F560_RS0111000
   MetaNetX MNXR574

2. Alanine dehydrogenase (EC 1.4.1.1) (ALAD_R)
   L-alanine + H2O + NAD+ ⇌ H+ + NADH + Ammonium + Pyruvate  (cytosol)
   Genes: F560_RS0104810 or F560_RS0120455
   MetaNetX MNXR81648

3. Alanine Racemase (ALAR), EC 5.1.1.1
   L-alanine ⇌ D-alanine  (cytosol)
   Genes: F560_RS0104805 or F560_RS0119285
   Rhea 20252; KEGG R00401; MetaNetX MNXR95693

4. D-alanine--D-alanine ligase (EC 6.3.2.4) (ALAALA)
   2 D-alanine + ATP → ADP + D-Alanyl-D-alanine + H+ + phosphate  (cytosol)
   MetaNetX MNXR614

5. Argininosuccinate Synthase (ARGSS), EC 6.3.4.5
   L-aspartate + ATP + L-citrulline → AMP + N(omega)-(L-Arginino)succinate + H+ + Diphosphate  (cytosol)
   Genes: F560_RS0108485
   Rhea 10935; KEGG R01954; MetaNetX MNXR95949

6. Argininosuccinate Lyase (ARGSL), EC 4.3.2.1
   N(omega)-(L-Arginino)succinate ⇌ L-arginine + Fumarate  (cytosol)
   Genes: F560_RS0114015 or F560_RS0108475
   Rhea 24023; KEGG R01086; MetaNetX MNXR95948

7. L-aspartase (ASPT), EC 4.3.1.1
   L-aspartate → Fumarate + Ammonium  (cytosol)
   Genes: F560_RS0102235
   Rhea 16604; KEGG R00490; MetaNetX MNXR96099

8. Aspartate Transaminase (ASPTA), EC 2.6.1.1
   2-Oxoglutarate + L-aspartate ⇌ L-glutamate + Oxaloacetate  (cytosol)
   Genes: F560_RS0107150 or F560_RS0103510 or F560_RS0104885 or F560_RS0101530 or F560_RS0107185
   Rhea 21827; KEGG R00355; MetaNetX MNXR96079